Organism: Caldimonas brevitalea. Proteins placed by automatic annotation (unreviewed entries).

Sub-pathway: UDP from UMP (UMPK route)
Step 1 of 1: UMP kinase (EC 2.7.4.22). Genes: pyrH (AAW51_2311, A0A0G3BI19)
  UMP + ATP = UDP + ADP [RHEA:24400]

Sub-pathway: CTP from UDP
Step 2 of 2: CTP synthase (glutamine hydrolyzing) (EC 6.3.4.2). Genes: pyrG (AAW51_3279, A0A0G3BTV4)
  UTP + L-glutamine + ATP + H2O = CTP + L-glutamate + ADP + phosphate + 2 H(+) [RHEA:26426]
  L-glutamine + H2O = L-glutamate + NH4(+) [RHEA:15889]
  UTP + NH4(+) + ATP = CTP + ADP + phosphate + 2 H(+) [RHEA:16597]

Pathway: CTP biosynthesis via de novo pathway (pyrimidine metabolism) in Caldimonas brevitalea.
